Lysine metabolism in Bacillus smithii 7 3 47FAA
Subsystem of AGORA2 Bacillus smithii 7 3 47FAA, a genome-scale metabolic model of Bacillus smithii 7 3 47FAA, version 2.01. It holds 7 reactions and 6 genes.

reaction | equation | compartment | EC | gene rule | PMID
ACEDIPIT: Acetyl-L,L-diaminopimelate aminotransferase | 2-Oxoglutarate + N6-Acetyl-LL-2,6-diaminoheptanedioate <-> N Acetyl L 2 amino 6 oxopimelate + L-glutamate | cytosol | 2.6.1.- | HMPREF1015_RS09805 | -
DAPDA: N-acetyl-L,L-diaminopimelate deacetylase | H2O + N6-Acetyl-LL-2,6-diaminoheptanedioate <-> LL-2,6-Diaminoheptanedioate + Acetate | cytosol | 3.5.1.47 | HMPREF1015_RS09910 | -
DAPE: diaminopimelate epimerase | LL-2,6-Diaminoheptanedioate <-> meso-2,6-Diaminoheptanedioate | cytosol | 5.1.1.7 | HMPREF1015_RS12470 | -
DAPDC: diaminopimelate decarboxylase | meso-2,6-Diaminoheptanedioate + H+ -> CO2 + L-lysine | cytosol | 4.1.1.20 | HMPREF1015_RS13580 | -
LYSDC: lysine decarboxylase | H+ + L-lysine -> 1,5-Diaminopentane + CO2 | cytosol | 4.1.1.18 | HMPREF1015_RS09990 | -
L2A6ODs: L-2-Amino-6-oxopimelate conversion to 2,3,4,5-Tetrahydrodipicolinate (spontaneous) | L-2-Amino-6-oxopimelate -> H2O + H+ + 2,3,4,5-Tetrahydrodipicolinate | cytosol | - | - | -
SDPDS: succinyl-diaminopimelate desuccinylase | H2O + N-Succinyl-LL-2,6-diaminoheptanedioate -> LL-2,6-Diaminoheptanedioate + Succinate | cytosol | 3.5.1.18 | HMPREF1015_RS16015 | -